Fatty acid degradation - Candidatus Nitrospira kreftii
KEGG pathway nkf00071
Organism: Candidatus Nitrospira kreftii (Prokaryotes > Bacteria > Nitrospirota > Nitrospira)
Derived from the reference map by orthology, which does not show that the pathway is active here.
Class: Metabolism > Lipid metabolism

## Reactions
* Hexadecanoic acid <=> Palmitoyl-CoA. ATP + Hexadecanoic acid + CoA <=> AMP + Palmitoyl-CoA + Diphosphate (R01280, EC 6.2.1.3). Catalysed by long-chain-fatty-acid---CoA ligase: Nkreftii_000228.
* Acyl-carrier protein + Long-chain fatty acid <=> Long-chain acyl-[acyl-carrier protein]. ATP + Long-chain fatty acid + Acyl-carrier protein <=> AMP + Diphosphate + Long-chain acyl-[acyl-carrier protein] (R01406, EC 6.2.1.20). Catalysed by acyl-[acyl-carrier-protein]-phospholipid O-acyltransferase / long-chain-fatty-acid--[acyl-carrier-protein] ligase: Nkreftii_003077.
* Primary alcohol <=> Aldehyde. Primary alcohol + NAD+ <=> Aldehyde + NADH + H+ (R00623, EC 1.1.1.1). Catalysed by alcohol dehydrogenase, propanol-preferring: Nkreftii_000824.

## Modules complete in this genome
* beta-Oxidation, acyl-CoA synthesis (M00086)
